Polyketide sugar unit biosynthesis in Methylobacterium extorquens (strain ATCC 14718 / DSM 1338 / AM1)
Subsystem of Path2Models BMID000000140508, a genome-scale metabolic model of Methylobacterium extorquens (strain ATCC 14718 / DSM 1338 / AM1). It holds 4 reactions and 22 genes.
The model assigns no subsystems; reactions are grouped by the KEGG pathway of their KEGG reaction, so a group may be only a fragment of its pathway. Arrows are two-way because the pipeline did not curate directions.

- H(+) + dTDP-4-dehydro-6-deoxy-L-mannose(2-) + NADPH <-> NADP(+) + dTDP-6-deoxy-beta-L-mannose in the intracellular. dTDP-6-deoxy-L-talose:NADP+ 4-oxidoreductase (EC 1.1.1.133, 1.1.1.134), encoded by Mex_1p2396 or Mex_1p4040 or MetaCyc_GBY6_2263_MONOMER or MetaCyc_GBY6_3817_MONOMER.
- dTDP-4-dehydro-6-deoxy-L-mannose(2-) <-> dTDP-4-dehydro-6-deoxy-alpha-D-glucose in the intracellular. dTDP-4-dehydro-6-deoxy-D-glucose 3,5-epimerase (EC 5.1.3.13), encoded by Mex_1p0615 or Mex_1p2394 or Mex_1p4042 or MetaCyc_GBY6_598_MONOMER or MetaCyc_GBY6_2261_MONOMER or MetaCyc_GBY6_3819_MONOMER.
- H2O + dTDP-4-dehydro-6-deoxy-alpha-D-glucose <-> dTDP-alpha-D-glucose in the intracellular. dTDPglucose 4,6-hydro-lyase (EC 4.2.1.46), encoded by Mex_1p0141 or Mex_1p2395 or Mex_1p4041 or Mex_1p4521 or MetaCyc_GBY6_136_MONOMER or MetaCyc_GBY6_142_MONOMER or MetaCyc_GBY6_2262_MONOMER or MetaCyc_GBY6_3818_MONOMER.
- H(+) + diphosphate(3-) + dTDP-alpha-D-glucose <-> H(+) + dTTP(3-) + alpha-D-glucose 1-phosphate(2-) in the intracellular. dTTP:alpha-D-glucose-1-phosphate thymidylyltransferase (EC 2.7.7.24, 2.7.7.33), encoded by Mex_1p2397 or Mex_1p4039 or MetaCyc_GBY6_2264_MONOMER or MetaCyc_GBY6_3816_MONOMER.